# Coenzyme metabolism > NAD/NADP biosynthesis > NAD synthase

Organism: Manihot esculenta
Source: MapMan bin assignment (MapMan store resource 540)

Genes assigned to this bin (2):
- LOC110608555 (glutamine-dependent NAD(+) synthetase)
- LOC110609637 (glutamine-dependent NAD(+) synthetase)

Identifier: 7.9.4
Parent bin: Coenzyme metabolism > NAD/NADP biosynthesis
